Glycogen biosynthesis in Companilactobacillus nodensis DSM 19682 = JCM 14932 = NBRC 107160

Class: Glycan biosynthesis. Proteins placed by automatic annotation (unreviewed entries).

Member: glucose-1-phosphate adenylyltransferase (EC 2.7.7.27). Genes: glgC (FD03_GL000815, A0A0R1KPF0)
  alpha-D-glucose 1-phosphate + ATP + H(+) = ADP-alpha-D-glucose + diphosphate [RHEA:12120]
Member: starch synthase (EC 2.4.1.21). Genes: glgA (FD03_GL000817, A0A0R1KJY8)
  [(1->4)-alpha-D-glucosyl](n) + ADP-alpha-D-glucose = [(1->4)-alpha-D-glucosyl](n+1) + ADP + H(+) [RHEA:18189]
Other members. Genes: glgB (FD03_GL000814, A0A0R1KC68)
